EMBL GEMs Zunongwangia mangrovi DSM 24499: Valine, leucine and isoleucine degradation
Organism: Zunongwangia mangrovi DSM 24499
4 reactions and 3 genes.
The model file names no subsystems; reactions are grouped by the subsystem or pathway that their identifiers have in BiGG, VMH, KEGG or MetaCyc, so a group may be only a fragment of its pathway.

1. 3-hydroxyacyl-CoA dehydratase (3-hydroxyisobutyryl-CoA) (mitochondria), EC 4.2.1.17
   H2O + 2-Methylprop-2-enoyl-CoA -> (S)-3-Hydroxyisobutyryl-CoA  (cytosol)

2. 2 Methylprop 2 enoyl CoA  2 Methylbut 2 enoyl CoA, EC 4.2.1.17
   H2O + Trans-2-Methylbut-2-enoyl-CoA <-> (S)-3-Hydroxy-2-methylbutyryl-CoA  (cytosol)
   Genes: WP_092539711.1

3. 3 hydroxyacyl CoA dehydrogenase  2 Methylacetoacetyl CoA, EC 1.1.1.35
   NAD+ + (S)-3-Hydroxy-2-methylbutyryl-CoA <-> H+ + NADH + 2-Methyl-3-acetoacetyl-CoA  (cytosol)
   Genes: WP_092541287.1

4. 2-Methylacetyl-CoA thiolase, EC 2.3.1.9
   CoA + 2-Methyl-3-acetoacetyl-CoA -> Acetyl-CoA + Propanoyl-CoA  (cytosol)
   Genes: WP_092541289.1